Gluconeogenesis in Intrasporangium chromatireducens Q5-1

Class: Carbohydrate biosynthesis. Proteins placed by automatic annotation (unreviewed entries).

Member: phosphoenolpyruvate carboxykinase (GTP) (EC 4.1.1.32). Genes: pckG (N864_20910, W9GK97)
  oxaloacetate + GTP = phosphoenolpyruvate + GDP + CO2 [RHEA:10388]
Member: fructose-bisphosphatase (EC 3.1.3.11). Genes: N864_00955 (W9GRJ6)
  beta-D-fructose 1,6-bisphosphate + H2O = beta-D-fructose 6-phosphate + phosphate [RHEA:11064]
Member: pyruvate, water dikinase (EC 2.7.9.2). Genes: N864_11960 (W9GDS7)
  pyruvate + ATP + H2O = phosphoenolpyruvate + AMP + phosphate + 2 H(+) [RHEA:11364]
Member: triose-phosphate isomerase (EC 5.3.1.1). Genes: tpiA (N864_03925, W9GL54)
  D-glyceraldehyde 3-phosphate = dihydroxyacetone phosphate [RHEA:18585]
